# Inositol phosphate metabolism - Opacimonas immobilis
KEGG pathway oim00562
Organism: Opacimonas immobilis (Prokaryotes > Bacteria > other Gammaproteobacteria > Opacimonas)
Derived from the reference map by orthology, which does not show that the pathway is active here.
Only part of this genome's gene assignments is listed here.
Class: Metabolism > Carbohydrate metabolism

## Reactions
1D-myo-Inositol 3-phosphate => myo-Inositol. 1D-myo-Inositol 3-phosphate + H2O <=> myo-Inositol + Orthophosphate (R01187, EC 3.1.3.25). Catalysed by myo-inositol-1(or 4)-monophosphatase: suhB (ACM613_06130).
Inositol 1-phosphate => myo-Inositol. Inositol 1-phosphate + H2O <=> myo-Inositol + Orthophosphate (R01185, EC 3.1.3.25). Catalysed by myo-inositol-1(or 4)-monophosphatase: suhB.
Glycerone phosphate => D-Glyceraldehyde 3-phosphate. D-Glyceraldehyde 3-phosphate <=> Glycerone phosphate (R01015, EC 5.3.1.1). Catalysed by triosephosphate isomerase (TIM): tpiA (ACM613_10410).
myo-Inositol 4-phosphate => myo-Inositol. myo-Inositol 4-phosphate + H2O <=> myo-Inositol + Orthophosphate (R01186, EC 3.1.3.25). Catalysed by myo-inositol-1(or 4)-monophosphatase: suhB.
